MapMan bin: Cellular respiration > tricarboxylic acid cycle > 2-oxoglutarate dehydrogenase complex > dihydrolipoamide dehydrogenase component E3
Species: Sorghum bicolor
Database: MapMan bin assignment (PLAZA 5.0)
Identifier: 2.3.4.3
Parent bin: Cellular respiration > tricarboxylic acid cycle > 2-oxoglutarate dehydrogenase complex

Genes assigned to this bin (2):
- LOC8071199 (dihydrolipoyl dehydrogenase, mitochondrial)
- LOC8086307 (dihydrolipoyl dehydrogenase 1, mitochondrial)
